Protein lipoylation via endogenous pathway in Pedobacter lusitanus

Class: Protein modification. Proteins placed by automatic annotation (unreviewed entries).

Sub-pathway: protein N(6)-(lipoyl)lysine from octanoyl-[acyl-carrier-protein]
Step 1 of 2: lipoyl(octanoyl) transferase (EC 2.3.1.181). Genes: lipB (TH53_02980, A0A0D0GMX2)
  octanoyl-[ACP] + L-lysyl-[protein] = N(6)-octanoyl-L-lysyl-[protein] + holo-[ACP] + H(+) [RHEA:17665]
Step 2 of 2: lipoyl synthase (EC 2.8.1.8). Genes: lipA (TH53_08685, A0A0D0GN23)
  [[Fe-S] cluster scaffold protein carrying a second [4Fe-4S](2+) cluster] + N(6)-octanoyl-L-lysyl-[protein] + 2 oxidized [2Fe-2S]-[ferredoxin] + 2 S-adenosyl-L-methionine + 4 H(+) = [[Fe-S] cluster scaffold protein] + N(6)-[(R)-dihydrolipoyl]-L-lysyl-[protein] + 4 Fe(3+) + 2 hydrogen sulfide + 2 5'-deoxyadenosine + 2 L-methionine + 2 reduced [2Fe-2S]-[ferredoxin] [RHEA:16585]
